Complex: Predicted complex NR3C2-NUP42-TRIM33-ZBTB25
Organism: Homo sapiens
Complex Portal accession: CPX-26215

Components:
NUP42 (Nucleoporin NUP42, UniProt O15504)
NR3C2 (Mineralocorticoid receptor, UniProt P08235)
ZBTB25 (Zinc finger and BTB domain-containing protein 25, UniProt P24278)
TRIM33 (E3 ubiquitin-protein ligase TRIM33, UniProt Q9UPN9)

Evidence: machine learning method evidence used in automatic assertion (ECO:0008004)